Phosphotransferase system (PTS) - Novilysobacter ciconiae
KEGG pathway lcic02060
Organism: Novilysobacter ciconiae (Prokaryotes > Bacteria > other Gammaproteobacteria > Novilysobacter)
Genes are placed on KEGG's reference pathway by orthology. The organism may not use every step.
Only part of this genome's gene assignments is listed here.
Class: Environmental Information Processing > Membrane transport

## Interactions and regulation (reference wiring, genes placed by orthology)
D-Mannose is linked to INQ41_04175 [manXa] (relation type not given).
INQ41_04175 [manXa] is linked to D-Mannose 6-phosphate (relation type not given).

## Genes
INQ41_04175: PTS fructose IIA subunit family protein [K02793; EC 2.7.1.191]
ptsP (INQ41_04165): phosphoenolpyruvate--protein phosphotransferase [K08483; EC 2.7.3.9]
